EMBL GEMs Salinisphaera shabanensis E1L3A: Glycerophospholipid metabolism
Organism: Salinisphaera shabanensis E1L3A
139 reactions and 22 genes.
The model file names no subsystems; reactions are grouped by the subsystem or pathway that their identifiers have in BiGG, VMH, KEGG or MetaCyc, so a group may be only a fragment of its pathway.

1. Acyl-(acyl carrier protein):phosphate acyltransferase (C12:0) (ACPPAT120)
   Dodecanoyl-ACP (n-C12:0ACP) + H+ + Phosphate -> Acyl carrier protein + Dodecanoly-phosphate (n-C12:0)  (cytosol)
   Genes: WP_006913918.1 or (WP_006912784.1 and WP_006913918.1)

2. Acyl-phosphate:glycerol-3-phosphate acyltransferase (C12:0) (APG3PAT120)
   Dodecanoly-phosphate (n-C12:0) + Glycerol 3-phosphate -> 1-dodecanoyl-sn-glycerol 3-phosphate + H+ + Phosphate  (cytosol)
   Genes: WP_006913606.1

3. 1-tetradecanoyl-sn-glycerol 3-phosphate O-acyltransferase (n-C12:0) (AGPAT120), EC 2.3.1.51
   1-dodecanoyl-sn-glycerol 3-phosphate + Dodecanoyl-ACP (n-C12:0ACP) -> Acyl carrier protein + 1,2-didodecanoyl-sn-glycerol 3-phosphate  (cytosol)
   Genes: WP_021031476.1

4. CDP-diacylglycerol synthetase (n-C12:0) (DASYN120), EC 2.7.7.41
   CTP + H+ + 1,2-didodecanoyl-sn-glycerol 3-phosphate -> CDP-1,2-didodecanoylglycerol + Diphosphate  (cytosol)
   Genes: WP_006911873.1

5. Phosphatidylglycerol synthase (n-C12:0) (PGSA120), EC 2.7.8.5
   CDP-1,2-didodecanoylglycerol + Glycerol 3-phosphate -> CMP + H+ + Phosphatidylglycerophosphate (didodecanoyl, n-C12:0)  (cytosol)
   Genes: WP_006914703.1

6. Phosphatidylserine syntase (n-C12:0) (PSSA120), EC 2.7.8.8
   CDP-1,2-didodecanoylglycerol + L-Serine -> CMP + H+ + Phosphatidylserine (didodecanoyl, n-C12:0)  (cytosol)
   Genes: WP_006914271.1

7. Phosphatidylserine decarboxylase (n-C12:0) (PSD120), EC 4.1.1.65
   H+ + Phosphatidylserine (didodecanoyl, n-C12:0) -> CO2 + Phosphatidylethanolamine (didodecanoyl, n-C12:0)  (cytosol)
   Genes: WP_006912523.1 or WP_006914270.1

8. Acylphosphatase (C12:0) (APH120)
   Dodecanoly-phosphate (n-C12:0) + H2O -> Dodecanoate (n-C12:0) + 2 H+ + Phosphate  (cytosol)
   Genes: WP_006914067.1

9. 2-acyl-glycerophospho-glycerol acyltransferase (n-C12:0) (2AGPGAT120)
   2-Acyl-sn-glycero-3-phosphoglycerol (n-C12:0) + ATP + Dodecanoate (n-C12:0) -> AMP + Phosphatidylglycerol (didodecanoyl, n-C12:0) + Diphosphate  (cytosol)
   Genes: WP_006913605.1 or WP_006913836.1

10. Acyl-(acyl carrier protein):phosphate acyltransferase (C14:0) (ACPPAT140)
   H+ + Myristoyl-ACP (n-C14:0ACP) + Phosphate -> Acyl carrier protein + Tetradecanoyl-phosphate (n-C14:0)  (cytosol)
   Genes: WP_006913918.1 or (WP_006912784.1 and WP_006913918.1)

11. Acyl-phosphate:glycerol-3-phosphate acyltransferase (C14:0) (APG3PAT140)
   Glycerol 3-phosphate + Tetradecanoyl-phosphate (n-C14:0) -> 1-tetradecanoyl-sn-glycerol 3-phosphate + H+ + Phosphate  (cytosol)
   Genes: WP_006913606.1

12. 1-tetradecanoyl-sn-glycerol 3-phosphate O-acyltransferase (n-C14:0) (AGPAT140), EC 2.3.1.51
   1-tetradecanoyl-sn-glycerol 3-phosphate + Myristoyl-ACP (n-C14:0ACP) -> Acyl carrier protein + 1,2-ditetradecanoyl-sn-glycerol 3-phosphate  (cytosol)
   Genes: WP_021031476.1

13. CDP-diacylglycerol synthetase (n-C14:0) (DASYN140), EC 2.7.7.41
   CTP + H+ + 1,2-ditetradecanoyl-sn-glycerol 3-phosphate -> CDP-1,2-ditetradecanoylglycerol + Diphosphate  (cytosol)
   Genes: WP_006911873.1

14. Phosphatidylglycerol synthase (n-C14:0) (PGSA140)
   CDP-1,2-ditetradecanoylglycerol + Glycerol 3-phosphate -> CMP + H+ + Phosphatidylglycerophosphate (ditetradecanoyl, n-C14:0)  (cytosol)
   Genes: WP_006914703.1

15. Acylphosphatase (C14:0) (APH140)
   H2O + Tetradecanoyl-phosphate (n-C14:0) -> 2 H+ + Phosphate + Tetradecanoate (n-C14:0)  (cytosol)
   Genes: WP_006914067.1

16. 2-acyl-glycerophospho-ethanolamine acyltransferase (n-C14:0) (2AGPEAT140)
   2-Acyl-sn-glycero-3-phosphoethanolamine (n-C14:0) + ATP + Tetradecanoate (n-C14:0) -> AMP + Phosphatidylethanolamine (ditetradecanoyl, n-C14:0) + Diphosphate  (cytosol)
   Genes: WP_006913605.1 or WP_006913836.1

17. 2-acyl-glycerophospho-glycerol acyltransferase (n-C14:0) (2AGPGAT140)
   2-Acyl-sn-glycero-3-phosphoglycerol (n-C14:0) + ATP + Tetradecanoate (n-C14:0) -> AMP + Phosphatidylglycerol (ditetradecanoyl, n-C14:0) + Diphosphate  (cytosol)
   Genes: WP_006913605.1 or WP_006913836.1

18. Acyl-(acyl carrier protein):phosphate acyltransferase (C14:1) (ACPPAT141)
   H+ + Phosphate + Cis-tetradec-7-enoyl-[acyl-carrier protein] (n-C14:1) -> Acyl carrier protein + Tetradecanoyl-phosphate (n-C14:1)  (cytosol)
   Genes: WP_006913918.1 or (WP_006912784.1 and WP_006913918.1)

19. Acyl-phosphate:glycerol-3-phosphate acyltransferase (C14:1) (APG3PAT141)
   Glycerol 3-phosphate + Tetradecanoyl-phosphate (n-C14:1) -> 1-tetradec-7-enoyl-sn-glycerol 3-phosphate + H+ + Phosphate  (cytosol)
   Genes: WP_006913606.1

20. 1-tetradec-7-enoyl-sn-glycerol 3-phosphate O-acyltransferase (n-C14:1) (AGPAT141), EC 2.3.1.51
   1-tetradec-7-enoyl-sn-glycerol 3-phosphate + Cis-tetradec-7-enoyl-[acyl-carrier protein] (n-C14:1) -> Acyl carrier protein + 1,2-ditetradec-7-enoyl-sn-glycerol 3-phosphate  (cytosol)
   Genes: WP_021031476.1

21. CDP-diacylglycerol synthetase (n-C14:1) (DASYN141), EC 2.7.7.41
   CTP + H+ + 1,2-ditetradec-7-enoyl-sn-glycerol 3-phosphate -> CDP-1,2-ditetradec-7-enoylglycerol + Diphosphate  (cytosol)
   Genes: WP_006911873.1

22. Phosphatidylglycerol synthase (n-C14:1) (PGSA141)
   CDP-1,2-ditetradec-7-enoylglycerol + Glycerol 3-phosphate -> CMP + H+ + Phosphatidylglycerophosphate (ditetradec-7-enoyl, n-C14:1)  (cytosol)
   Genes: WP_006914703.1

23. Acylphosphatase (C14:1) (APH141)
   H2O + Tetradecanoyl-phosphate (n-C14:1) -> 2 H+ + Phosphate + Tetradecenoate (n-C14:1)  (cytosol)
   Genes: WP_006914067.1

24. 2-acyl-glycerophospho-ethanolamine acyltransferase (n-C14:1) (2AGPEAT141)
   2-Acyl-sn-glycero-3-phosphoethanolamine (n-C14:1) + ATP + Tetradecenoate (n-C14:1) -> AMP + Phosphatidylethanolamine (ditetradec-7-enoyl, n-C14:1) + Diphosphate  (cytosol)
   Genes: WP_006913605.1 or WP_006913836.1

25. 2-acyl-glycerophospho-glycerol acyltransferase (n-C14:1) (2AGPGAT141)
   2-Acyl-sn-glycero-3-phosphoglycerol (n-C14:1) + ATP + Tetradecenoate (n-C14:1) -> AMP + Phosphatidylglycerol (ditetradec-7-enoyl, n-C14:1) + Diphosphate  (cytosol)
   Genes: WP_006913605.1 or WP_006913836.1

26. Acyl-(acyl carrier protein):phosphate acyltransferase (C16:0) (ACPPAT160)
   H+ + Palmitoyl-ACP (n-C16:0ACP) + Phosphate -> Acyl carrier protein + Hexadecanoyl-phosphate (n-C16:0)  (cytosol)
   Genes: WP_006913918.1 or (WP_006912784.1 and WP_006913918.1)

27. Acyl-phosphate:glycerol-3-phosphate acyltransferase (C16:0) (APG3PAT160)
   Glycerol 3-phosphate + Hexadecanoyl-phosphate (n-C16:0) -> 1-hexadecanoyl-sn-glycerol 3-phosphate + H+ + Phosphate  (cytosol)
   Genes: WP_006913606.1

28. 1-hexadecanoyl-sn-glycerol 3-phosphate O-acyltransferase (n-C16:0) (AGPAT160), EC 2.3.1.51
   1-hexadecanoyl-sn-glycerol 3-phosphate + Palmitoyl-ACP (n-C16:0ACP) -> Acyl carrier protein + 1,2-dihexadecanoyl-sn-glycerol 3-phosphate  (cytosol)
   Genes: WP_021031476.1

29. CDP-diacylglycerol synthetase (n-C16:0) (DASYN160), EC 2.7.7.41
   CTP + H+ + 1,2-dihexadecanoyl-sn-glycerol 3-phosphate -> CDP-1,2-dihexadecanoylglycerol + Diphosphate  (cytosol)
   Genes: WP_006911873.1

30. Phosphatidylglycerol synthase (n-C16:0) (PGSA160), EC 2.7.8.5
   CDP-1,2-dihexadecanoylglycerol + Glycerol 3-phosphate -> CMP + H+ + Phosphatidylglycerophosphate (dihexadecanoyl, n-C16:0)  (cytosol)
   Genes: WP_006914703.1

31. Phosphatidylserine syntase (n-C16:0) (PSSA160), EC 2.7.8.8
   CDP-1,2-dihexadecanoylglycerol + L-Serine -> CMP + H+ + Phosphatidylserine (dihexadecanoyl, n-C16:0)  (cytosol)
   Genes: WP_006914271.1

32. Phosphatidylserine decarboxylase (n-C16:0) (PSD160), EC 4.1.1.65
   H+ + Phosphatidylserine (dihexadecanoyl, n-C16:0) -> CO2 + Phosphatidylethanolamine (dihexadecanoyl, n-C16:0)  (cytosol)
   Genes: WP_006912523.1 or WP_006914270.1

33. Acylphosphatase (C16:0) (APH160)
   H2O + Hexadecanoyl-phosphate (n-C16:0) -> 2 H+ + Hexadecanoate (n-C16:0) + Phosphate  (cytosol)
   Genes: WP_006914067.1

34. 2-acyl-glycerophospho-ethanolamine acyltransferase (n-C16:0) (2AGPEAT160), EC 2.3.1.40
   2-Acyl-sn-glycero-3-phosphoethanolamine (n-C16:0) + ATP + Hexadecanoate (n-C16:0) -> AMP + Phosphatidylethanolamine (dihexadecanoyl, n-C16:0) + Diphosphate  (cytosol)
   Genes: WP_006913605.1 or WP_006913836.1

35. 2-acyl-glycerophospho-glycerol acyltransferase (n-C16:0) (2AGPGAT160)
   2-Acyl-sn-glycero-3-phosphoglycerol (n-C16:0) + ATP + Hexadecanoate (n-C16:0) -> AMP + Phosphatidylglycerol (dihexadecanoyl, n-C16:0) + Diphosphate  (cytosol)
   Genes: WP_006913605.1 or WP_006913836.1

36. Acyl-(acyl carrier protein):phosphate acyltransferase (C16:1) (ACPPAT161)
   H+ + Cis-hexadec-9-enoyl-[acyl-carrier protein] (n-C16:1) + Phosphate -> Acyl carrier protein + Hexadecanoyl-phosphate (n-C16:1)  (cytosol)
   Genes: WP_006913918.1 or (WP_006912784.1 and WP_006913918.1)

37. Acyl-phosphate:glycerol-3-phosphate acyltransferase (C16:1) (APG3PAT161)
   Glycerol 3-phosphate + Hexadecanoyl-phosphate (n-C16:1) -> 1-hexadec-9-enoyl-sn-glycerol 3-phosphate + H+ + Phosphate  (cytosol)
   Genes: WP_006913606.1

38. 1-hexadec-7-enoyl-sn-glycerol 3-phosphate O-acyltransferase (n-C16:1) (AGPAT161), EC 2.3.1.51
   1-hexadec-9-enoyl-sn-glycerol 3-phosphate + Cis-hexadec-9-enoyl-[acyl-carrier protein] (n-C16:1) -> Acyl carrier protein + 1,2-dihexadec-9-enoyl-sn-glycerol 3-phosphate  (cytosol)
   Genes: WP_021031476.1

39. CDP-diacylglycerol synthetase (n-C16:1) (DASYN161), EC 2.7.7.41
   CTP + H+ + 1,2-dihexadec-9-enoyl-sn-glycerol 3-phosphate -> CDP-1,2-dihexadec-9-enoylglycerol + Diphosphate  (cytosol)
   Genes: WP_006911873.1

40. Phosphatidylglycerol synthase (n-C16:1) (PGSA161), EC 2.7.8.5
   CDP-1,2-dihexadec-9-enoylglycerol + Glycerol 3-phosphate -> CMP + H+ + Phosphatidylglycerophosphate (dihexadec-9-enoyl, n-C16:1)  (cytosol)
   Genes: WP_006914703.1

41. Phosphatidylserine syntase (n-C16:1) (PSSA161), EC 2.7.8.8
   CDP-1,2-dihexadec-9-enoylglycerol + L-Serine -> CMP + H+ + Phosphatidylserine (dihexadec-9-enoyl, n-C16:1)  (cytosol)
   Genes: WP_006914271.1

42. Phosphatidylserine decarboxylase (n-C16:1) (PSD161), EC 4.1.1.65
   H+ + Phosphatidylserine (dihexadec-9-enoyl, n-C16:1) -> CO2 + Phosphatidylethanolamine (dihexadec-9enoyl, n-C16:1)  (cytosol)
   Genes: WP_006912523.1 or WP_006914270.1

43. Acylphosphatase (C16:1) (APH161)
   H2O + Hexadecanoyl-phosphate (n-C16:1) -> 2 H+ + Hexadecenoate (n-C16:1) + Phosphate  (cytosol)
   Genes: WP_006914067.1

44. 2-acyl-glycerophospho-glycerol acyltransferase (n-C16:1) (2AGPGAT161)
   2-Acyl-sn-glycero-3-phosphoglycerol (n-C16:1) + ATP + Hexadecenoate (n-C16:1) -> AMP + Phosphatidylglycerol (dihexadec-9-enoyl, n-C16:1) + Diphosphate  (cytosol)
   Genes: WP_006913605.1 or WP_006913836.1

45. Acyl-(acyl carrier protein):phosphate acyltransferase (C18:0) (ACPPAT180)
   H+ + Octadecanoyl-ACP (n-C18:0ACP) + Phosphate -> Acyl carrier protein + Octadecanoyl-phosphate (n-C18:0)  (cytosol)
   Genes: WP_006913918.1 or (WP_006912784.1 and WP_006913918.1)

46. Acyl-phosphate:glycerol-3-phosphate acyltransferase (C18:0) (APG3PAT180)
   Glycerol 3-phosphate + Octadecanoyl-phosphate (n-C18:0) -> 1-octadecanoyl-sn-glycerol 3-phosphate + H+ + Phosphate  (cytosol)
   Genes: WP_006913606.1

47. 1-octadecanoyl-sn-glycerol 3-phosphate O-acyltransferase (n-C18:0) (AGPAT180), EC 2.3.1.51
   1-octadecanoyl-sn-glycerol 3-phosphate + Octadecanoyl-ACP (n-C18:0ACP) -> Acyl carrier protein + 1,2-dioctadecanoyl-sn-glycerol 3-phosphate  (cytosol)
   Genes: WP_021031476.1

48. CDP-diacylglycerol synthetase (n-C18:0) (DASYN180), EC 2.7.7.41
   CTP + H+ + 1,2-dioctadecanoyl-sn-glycerol 3-phosphate -> CDP-1,2-dioctadecanoylglycerol + Diphosphate  (cytosol)
   Genes: WP_006911873.1

49. Phosphatidylglycerol synthase (n-C18:0) (PGSA180), EC 2.7.8.5
   CDP-1,2-dioctadecanoylglycerol + Glycerol 3-phosphate -> CMP + H+ + Phosphatidylglycerophosphate (dioctadecanoyl, n-C18:0)  (cytosol)
   Genes: WP_006914703.1

50. Phosphatidylserine syntase (n-C18:0) (PSSA180), EC 2.7.8.8
   CDP-1,2-dioctadecanoylglycerol + L-Serine -> CMP + H+ + Phosphatidylserine (dioctadecanoyl, n-C18:0)  (cytosol)
   Genes: WP_006914271.1

51. Phosphatidylserine decarboxylase (n-C18:0) (PSD180), EC 4.1.1.65
   H+ + Phosphatidylserine (dioctadecanoyl, n-C18:0) -> CO2 + Phosphatidylethanolamine (dioctadecanoyl, n-C18:0)  (cytosol)
   Genes: WP_006912523.1 or WP_006914270.1

52. Acylphosphatase (C18:0) (APH180)
   H2O + Octadecanoyl-phosphate (n-C18:0) -> 2 H+ + Octadecanoate (n-C18:0) + Phosphate  (cytosol)
   Genes: WP_006914067.1

53. 2-acyl-glycerophospho-ethanolamine acyltransferase (n-C18:0) (2AGPEAT180), EC 2.3.1.40
   2-Acyl-sn-glycero-3-phosphoethanolamine (n-C18:0) + ATP + Octadecanoate (n-C18:0) -> AMP + Phosphatidylethanolamine (dioctadecanoyl, n-C18:0) + Diphosphate  (cytosol)
   Genes: WP_006913605.1 or WP_006913836.1

54. 2-acyl-glycerophospho-glycerol acyltransferase (n-C18:0) (2AGPGAT180)
   2-Acyl-sn-glycero-3-phosphoglycerol (n-C18:0) + ATP + Octadecanoate (n-C18:0) -> AMP + Phosphatidylglycerol (dioctadecanoyl, n-C18:0) + Diphosphate  (cytosol)
   Genes: WP_006913605.1 or WP_006913836.1

55. Acyl-(acyl carrier protein):phosphate acyltransferase (C18:1) (ACPPAT181)
   H+ + Cis-octadec-11-enoyl-[acyl-carrier protein] (n-C18:1) + Phosphate -> Acyl carrier protein + Octadecanoyl-phosphate (n-C18:1)  (cytosol)
   Genes: WP_006913918.1 or (WP_006912784.1 and WP_006913918.1)

56. Acyl-phosphate:glycerol-3-phosphate acyltransferase (C18:1) (APG3PAT181)
   Glycerol 3-phosphate + Octadecanoyl-phosphate (n-C18:1) -> 1-octadec-11-enoyl-sn-glycerol 3-phosphate + H+ + Phosphate  (cytosol)
   Genes: WP_006913606.1

57. 1-octadec-7-enoyl-sn-glycerol 3-phosphate O-acyltransferase (n-C18:1) (AGPAT181), EC 2.3.1.51
   1-octadec-11-enoyl-sn-glycerol 3-phosphate + Cis-octadec-11-enoyl-[acyl-carrier protein] (n-C18:1) -> Acyl carrier protein + 1,2-dioctadec-11-enoyl-sn-glycerol 3-phosphate  (cytosol)
   Genes: WP_021031476.1

58. CDP-diacylglycerol synthetase (n-C18:1) (DASYN181), EC 2.7.7.41
   CTP + H+ + 1,2-dioctadec-11-enoyl-sn-glycerol 3-phosphate -> CDP-1,2-dioctadec-11-enoylglycerol + Diphosphate  (cytosol)
   Genes: WP_006911873.1

59. Phosphatidylglycerol synthase (n-C18:1) (PGSA181), EC 2.7.8.5
   CDP-1,2-dioctadec-11-enoylglycerol + Glycerol 3-phosphate -> CMP + H+ + Phosphatidylglycerophosphate (dioctadec-11-enoyl, n-C18:1)  (cytosol)
   Genes: WP_006914703.1

60. Phosphatidylserine syntase (n-C18:1) (PSSA181), EC 2.7.8.8
   CDP-1,2-dioctadec-11-enoylglycerol + L-Serine -> CMP + H+ + Phosphatidylserine (dioctadec-11-enoyl, n-C18:1)  (cytosol)
   Genes: WP_006914271.1

61. Phosphatidylserine decarboxylase (n-C18:1) (PSD181), EC 4.1.1.65
   H+ + Phosphatidylserine (dioctadec-11-enoyl, n-C18:1) -> CO2 + Phosphatidylethanolamine (dioctadec-11-enoyl, n-C18:1)  (cytosol)
   Genes: WP_006912523.1 or WP_006914270.1

62. Acylphosphatase (C18:1) (APH181)
   H2O + Octadecanoyl-phosphate (n-C18:1) -> 2 H+ + Octadecenoate (n-C18:1) + Phosphate  (cytosol)
   Genes: WP_006914067.1

63. 2-acyl-glycerophospho-glycerol acyltransferase (n-C18:1) (2AGPGAT181)
   2-Acyl-sn-glycero-3-phosphoglycerol (n-C18:1) + ATP + Octadecenoate (n-C18:1) -> AMP + Phosphatidylglycerol (dioctadec-11-enoyl, n-C18:1) + Diphosphate  (cytosol)
   Genes: WP_006913605.1 or WP_006913836.1

64. Glycerophosphodiester phosphodiesterase (Glycerophosphocholine) (GPDDA1), EC 3.1.4.46
   Sn-Glycero-3-phosphocholine + H2O -> Choline + Glycerol 3-phosphate + H+  (cytosol)
   Genes: WP_006914239.1 or WP_084623557.1

65. Glycerol-3-phosphate acyltransferase (C12:0) (G3PAT120), EC 2.3.1.15
   Dodecanoyl-ACP (n-C12:0ACP) + Glycerol 3-phosphate -> 1-dodecanoyl-sn-glycerol 3-phosphate + Acyl carrier protein  (cytosol)
   Genes: WP_006914057.1 or (WP_006912784.1 and WP_006914057.1)

66. Glycerol-3-phosphate acyltransferase (C14:0) (G3PAT140), EC 2.3.1.15
   Glycerol 3-phosphate + Myristoyl-ACP (n-C14:0ACP) -> 1-tetradecanoyl-sn-glycerol 3-phosphate + Acyl carrier protein  (cytosol)
   Genes: WP_006914057.1 or (WP_006912784.1 and WP_006914057.1)

67. Glycerol-3-phosphate acyltransferase (C14:1) (G3PAT141), EC 2.3.1.15
   Glycerol 3-phosphate + Cis-tetradec-7-enoyl-[acyl-carrier protein] (n-C14:1) -> 1-tetradec-7-enoyl-sn-glycerol 3-phosphate + Acyl carrier protein  (cytosol)
   Genes: WP_006914057.1 or (WP_006912784.1 and WP_006914057.1)

68. Glycerol-3-phosphate acyltransferase (C16:0) (G3PAT160), EC 2.3.1.15
   Glycerol 3-phosphate + Palmitoyl-ACP (n-C16:0ACP) -> 1-hexadecanoyl-sn-glycerol 3-phosphate + Acyl carrier protein  (cytosol)
   Genes: WP_006914057.1 or (WP_006912784.1 and WP_006914057.1)

69. Glycerol-3-phosphate acyltransferase (C16:1) (G3PAT161), EC 2.3.1.15
   Glycerol 3-phosphate + Cis-hexadec-9-enoyl-[acyl-carrier protein] (n-C16:1) -> 1-hexadec-9-enoyl-sn-glycerol 3-phosphate + Acyl carrier protein  (cytosol)
   Genes: WP_006914057.1 or (WP_006912784.1 and WP_006914057.1)

70. Glycerol-3-phosphate acyltransferase (C18:0) (G3PAT180), EC 2.3.1.15
   Glycerol 3-phosphate + Octadecanoyl-ACP (n-C18:0ACP) -> 1-octadecanoyl-sn-glycerol 3-phosphate + Acyl carrier protein  (cytosol)
   Genes: WP_006914057.1 or (WP_006912784.1 and WP_006914057.1)

71. Glycerol-3-phosphate acyltransferase (C18:1) (G3PAT181), EC 2.3.1.15
   Glycerol 3-phosphate + Cis-octadec-11-enoyl-[acyl-carrier protein] (n-C18:1) -> 1-octadec-11-enoyl-sn-glycerol 3-phosphate + Acyl carrier protein  (cytosol)
   Genes: WP_006914057.1 or (WP_006912784.1 and WP_006914057.1)

72. Glycerol-3-phosphate dehydrogenase (NAD) (G3PD1), EC 1.1.1.94
   Glycerol 3-phosphate + NAD+ <-> Dihydroxyacetone phosphate + H+ + NADH  (cytosol)
   Genes: WP_006912055.1

73. Glycerol-3-phosphate dehydrogenase (NADP) (G3PD2_1), EC 1.1.1.94
   Dihydroxyacetone phosphate + H+ + NADPH -> Glycerol 3-phosphate + NADP+  (cytosol)
   Genes: WP_006914923.1

74. Glycerol 3 phosphate dehydrogenase  menaquinone 7 (G3PD4)
   Glycerol 3-phosphate + Menaquinone 7 -> Dihydroxyacetone phosphate + Menaquinol 7  (cytosol)
   Genes: WP_006913324.1

75. Glycerophosphodiester phosphodiesterase (Glycerophosphocholine) (GPDDA1pp), EC 3.1.4.46
   Sn-Glycero-3-phosphocholine + H2O -> Choline + Glycerol 3-phosphate + H+  (periplasm)
   Genes: WP_006914239.1

76. Glycerophosphodiester phosphodiesterase (Glycerophosphoserine) (GPDDA3), EC 3.1.4.46
   Glycerophosphoserine + H2O -> Glycerol 3-phosphate + H+ + L-Serine  (cytosol)
   Genes: WP_006914239.1 or WP_084623557.1

77. Glycerophosphodiester phosphodiesterase (Glycerophosphoserine) (GPDDA3pp), EC 3.1.4.46
   Glycerophosphoserine + H2O -> Glycerol 3-phosphate + H+ + L-Serine  (periplasm)
   Genes: WP_006914239.1

78. Glycerophosphodiester phosphodiesterase (Glycerophosphoglycerol) (GPDDA4), EC 3.1.4.46
   Glycerophosphoglycerol + H2O -> Glycerol + Glycerol 3-phosphate + H+  (cytosol)
   Genes: WP_006914239.1 or WP_084623557.1

79. Glycerophosphodiester phosphodiesterase (Glycerophosphoinositol) (GPDDA5), EC 3.1.4.44
   Sn-Glycero-3-phospho-1-inositol + H2O -> Glycerol 3-phosphate + H+ + Myo-Inositol  (cytosol)
   Genes: WP_006914239.1 or WP_084623557.1

80. Glycerophosphodiester phosphodiesterase (Glycerophosphoinositol) (GPDDA5pp), EC 3.1.4.44
   Sn-Glycero-3-phospho-1-inositol + H2O -> Glycerol 3-phosphate + H+ + Myo-Inositol  (periplasm)
   Genes: WP_006914239.1

81. Lysophospholipase L2 (2-acylglycerophosphoethanolamine, n-C16:0) (LPLIPAL2E160), EC 3.1.1.5
   2-Acyl-sn-glycero-3-phosphoethanolamine (n-C16:0) + H2O -> Sn-Glycero-3-phosphoethanolamine + H+ + Hexadecanoate (n-C16:0)  (cytosol)
   Genes: WP_006913043.1

82. Glycerophosphodiester phosphodiesterase (Glycerophosphoethanolamine) (GPDDA2), EC 3.1.4.46
   Sn-Glycero-3-phosphoethanolamine + H2O -> Ethanolamine + Glycerol 3-phosphate + H+  (cytosol)
   Genes: WP_006914239.1 or WP_084623557.1

83. Lysophospholipase L2 (2-acylglycerophosphoethanolamine, n-C18:0) (LPLIPAL2E180), EC 3.1.1.5
   2-Acyl-sn-glycero-3-phosphoethanolamine (n-C18:0) + H2O -> Sn-Glycero-3-phosphoethanolamine + H+ + Octadecanoate (n-C18:0)  (cytosol)
   Genes: WP_006913043.1

84. Phosphatidylglycerol phosphate phosphatase (periplasm, n-C14:0) (PGPP120pp), EC 3.1.3.27
   H2O + Phosphatidylglycerophosphate (didodecanoyl, n-C12:0) -> Phosphatidylglycerol (didodecanoyl, n-C12:0) + Phosphate  (periplasm)

85. Cardiolipin synthase (periplasmic, n-C12:0) (CLPNS120pp)
   2 Phosphatidylglycerol (didodecanoyl, n-C12:0) <-> Cardiolipin (tetradodecanoyl, n-C12:0) + Glycerol  (periplasm)
   Genes: WP_006912831.1 or WP_006914100.1

86. Cardiolipin hydrolase (periplasm, n-C12:0) (CLPNH120pp)
   Cardiolipin (tetradodecanoyl, n-C12:0) + H2O -> H+ + 1,2-didodecanoyl-sn-glycerol 3-phosphate + Phosphatidylglycerol (didodecanoyl, n-C12:0)  (periplasm)

87. Phospholipase A2 (phosphatidate, n-C12:0) (periplasm) (PLIPA2A120pp), EC 3.1.1.4
   H2O + 1,2-didodecanoyl-sn-glycerol 3-phosphate -> 1-dodecanoyl-sn-glycerol 3-phosphate + Dodecanoate (n-C12:0) + H+  (periplasm)

88. Lysophospholipase L1 (2-acylglycerophosphotidate, n-C12:0) (periplasm) (LPLIPAL1A120pp), EC 3.1.1.5
   1-dodecanoyl-sn-glycerol 3-phosphate + H2O -> Dodecanoate (n-C12:0) + Glycerol 3-phosphate + H+  (periplasm)
   Genes: WP_084623533.1

89. Phospholipase A1 (phosphatidylglycerol, n-C12:0) (periplasm) (PLIPA1G120pp)
   H2O + Phosphatidylglycerol (didodecanoyl, n-C12:0) -> 2-Acyl-sn-glycero-3-phosphoglycerol (n-C12:0) + Dodecanoate (n-C12:0) + H+  (periplasm)

90. Phospholipase A2 (phosphatidylglycerol, n-C12:0) (periplasm) (PLIPA2G120pp)
   H2O + Phosphatidylglycerol (didodecanoyl, n-C12:0) -> 1-Acyl-sn-glycero-3-phosphoglycerol (n-C12:0) + Dodecanoate (n-C12:0) + H+  (periplasm)

91. Lysophospholipase L1 (2-acylglycerophosphoglycerol, n-C12:0) (periplasm) (LPLIPAL1G120pp)
   1-Acyl-sn-glycero-3-phosphoglycerol (n-C12:0) + H2O -> Dodecanoate (n-C12:0) + Glycerophosphoglycerol + H+  (periplasm)
   Genes: WP_084623533.1

92. Glycerophosphodiester phosphodiesterase (Glycerophosphoglycerol) (GPDDA4pp), EC 3.1.4.46
   Glycerophosphoglycerol + H2O -> Glycerol + Glycerol 3-phosphate + H+  (periplasm)
   Genes: WP_006914239.1

93. Cardiolipin synthase (periplasmic, n-C14:0) (CLPNS140pp)
   2 Phosphatidylglycerol (ditetradecanoyl, n-C14:0) <-> Cardiolipin (tetratetradecanoyl, n-C14:0) + Glycerol  (periplasm)
   Genes: WP_006912831.1 or WP_006914100.1

94. Cardiolipin hydrolase (periplasm, n-C14:0) (CLPNH140pp)
   Cardiolipin (tetratetradecanoyl, n-C14:0) + H2O -> H+ + 1,2-ditetradecanoyl-sn-glycerol 3-phosphate + Phosphatidylglycerol (ditetradecanoyl, n-C14:0)  (periplasm)

95. Phospholipase A2 (phosphatidate, n-C14:0) (periplasm) (PLIPA2A140pp), EC 3.1.1.4
   H2O + 1,2-ditetradecanoyl-sn-glycerol 3-phosphate -> 1-tetradecanoyl-sn-glycerol 3-phosphate + H+ + Tetradecanoate (n-C14:0)  (periplasm)

96. Lysophospholipase L1 (2-acylglycerophosphotidate, n-C14:0) (periplasm) (LPLIPAL1A140pp), EC 3.1.1.5
   1-tetradecanoyl-sn-glycerol 3-phosphate + H2O -> Glycerol 3-phosphate + H+ + Tetradecanoate (n-C14:0)  (periplasm)
   Genes: WP_084623533.1

97. Phospholipase A1 (phosphatidylglycerol, n-C14:0) (periplasm) (PLIPA1G140pp)
   H2O + Phosphatidylglycerol (ditetradecanoyl, n-C14:0) -> 2-Acyl-sn-glycero-3-phosphoglycerol (n-C14:0) + H+ + Tetradecanoate (n-C14:0)  (periplasm)

98. Cardiolipin synthase (periplasmic, n-C14:1) (CLPNS141pp)
   2 Phosphatidylglycerol (ditetradec-7-enoyl, n-C14:1) <-> Cardiolipin (tetratetradec-7-enoyl, n-C14:1) + Glycerol  (periplasm)
   Genes: WP_006912831.1 or WP_006914100.1

99. Cardiolipin hydrolase (periplasm, n-C14:1) (CLPNH141pp)
   Cardiolipin (tetratetradec-7-enoyl, n-C14:1) + H2O -> H+ + 1,2-ditetradec-7-enoyl-sn-glycerol 3-phosphate + Phosphatidylglycerol (ditetradec-7-enoyl, n-C14:1)  (periplasm)

100. Phospholipase A2 (phosphatidate, n-C14:1) (periplasm) (PLIPA2A141pp), EC 3.1.1.4
   H2O + 1,2-ditetradec-7-enoyl-sn-glycerol 3-phosphate -> 1-tetradec-7-enoyl-sn-glycerol 3-phosphate + H+ + Tetradecenoate (n-C14:1)  (periplasm)

101. Lysophospholipase L1 (2-acylglycerophosphotidate, n-C14:1) (periplasm) (LPLIPAL1A141pp), EC 3.1.1.5
   1-tetradec-7-enoyl-sn-glycerol 3-phosphate + H2O -> Glycerol 3-phosphate + H+ + Tetradecenoate (n-C14:1)  (periplasm)
   Genes: WP_084623533.1

102. Phospholipase A1 (phosphatidylglycerol, n-C14:1) (periplasm) (PLIPA1G141pp)
   H2O + Phosphatidylglycerol (ditetradec-7-enoyl, n-C14:1) -> 2-Acyl-sn-glycero-3-phosphoglycerol (n-C14:1) + H+ + Tetradecenoate (n-C14:1)  (periplasm)

103. Cardiolipin synthase (periplasmic, n-C16:0) (CLPNS160pp)
   2 Phosphatidylglycerol (dihexadecanoyl, n-C16:0) <-> Cardiolipin (tetrahexadecanoyl, n-C16:0) + Glycerol  (periplasm)
   Genes: WP_006912831.1 or WP_006914100.1

104. Cardiolipin hydrolase (periplasm, n-C16:0) (CLPNH160pp)
   Cardiolipin (tetrahexadecanoyl, n-C16:0) + H2O -> H+ + 1,2-dihexadecanoyl-sn-glycerol 3-phosphate + Phosphatidylglycerol (dihexadecanoyl, n-C16:0)  (periplasm)

105. Phospholipase A2 (phosphatidate, n-C16:0) (periplasm) (PLIPA2A160pp), EC 3.1.1.4
   H2O + 1,2-dihexadecanoyl-sn-glycerol 3-phosphate -> 1-hexadecanoyl-sn-glycerol 3-phosphate + H+ + Hexadecanoate (n-C16:0)  (periplasm)

106. Lysophospholipase L1 (2-acylglycerophosphotidate, n-C16:0) (periplasm) (LPLIPAL1A160pp), EC 3.1.1.5
   1-hexadecanoyl-sn-glycerol 3-phosphate + H2O -> Glycerol 3-phosphate + H+ + Hexadecanoate (n-C16:0)  (periplasm)
   Genes: WP_084623533.1

107. Phospholipase A1 (phosphatidylglycerol, n-C16:0) (periplasm) (PLIPA1G160pp)
   H2O + Phosphatidylglycerol (dihexadecanoyl, n-C16:0) -> 2-Acyl-sn-glycero-3-phosphoglycerol (n-C16:0) + H+ + Hexadecanoate (n-C16:0)  (periplasm)

108. Cardiolipin synthase (periplasmic, n-C16:1) (CLPNS161pp)
   2 Phosphatidylglycerol (dihexadec-9-enoyl, n-C16:1) <-> Cardiolipin (tetrahexadec-9-enoyl, n-C16:1) + Glycerol  (periplasm)
   Genes: WP_006912831.1 or WP_006914100.1

109. Cardiolipin hydrolase (periplasm, n-C16:1) (CLPNH161pp)
   Cardiolipin (tetrahexadec-9-enoyl, n-C16:1) + H2O -> H+ + 1,2-dihexadec-9-enoyl-sn-glycerol 3-phosphate + Phosphatidylglycerol (dihexadec-9-enoyl, n-C16:1)  (periplasm)

110. Phospholipase A2 (phosphatidate, n-C16:1) (periplasm) (PLIPA2A161pp)
   H2O + 1,2-dihexadec-9-enoyl-sn-glycerol 3-phosphate -> 1-hexadec-9-enoyl-sn-glycerol 3-phosphate + H+ + Hexadecenoate (n-C16:1)  (periplasm)

111. Lysophospholipase L1 (2-acylglycerophosphotidate, n-C16:1) (periplasm) (LPLIPAL1A161pp)
   1-hexadec-9-enoyl-sn-glycerol 3-phosphate + H2O -> Glycerol 3-phosphate + H+ + Hexadecenoate (n-C16:1)  (periplasm)
   Genes: WP_084623533.1

112. Phospholipase A1 (phosphatidylglycerol, n-C16:1) (periplasm) (PLIPA1G161pp)
   H2O + Phosphatidylglycerol (dihexadec-9-enoyl, n-C16:1) -> 2-Acyl-sn-glycero-3-phosphoglycerol (n-C16:1) + H+ + Hexadecenoate (n-C16:1)  (periplasm)

113. Cardiolipin synthase (periplasmic, n-C18:0) (CLPNS180pp)
   2 Phosphatidylglycerol (dioctadecanoyl, n-C18:0) <-> Cardiolipin (tetraoctadecanoyl, n-C18:0) + Glycerol  (periplasm)
   Genes: WP_006912831.1 or WP_006914100.1

114. Cardiolipin hydrolase (periplasm, n-C18:0) (CLPNH180pp)
   Cardiolipin (tetraoctadecanoyl, n-C18:0) + H2O -> H+ + 1,2-dioctadecanoyl-sn-glycerol 3-phosphate + Phosphatidylglycerol (dioctadecanoyl, n-C18:0)  (periplasm)

115. Phospholipase A2 (phosphatidate, n-C18:0) (periplasm) (PLIPA2A180pp), EC 3.1.1.4
   H2O + 1,2-dioctadecanoyl-sn-glycerol 3-phosphate -> 1-octadecanoyl-sn-glycerol 3-phosphate + H+ + Octadecanoate (n-C18:0)  (periplasm)

116. Lysophospholipase L1 (2-acylglycerophosphotidate, n-C18:0) (periplasm) (LPLIPAL1A180pp), EC 3.1.1.5
   1-octadecanoyl-sn-glycerol 3-phosphate + H2O -> Glycerol 3-phosphate + H+ + Octadecanoate (n-C18:0)  (periplasm)
   Genes: WP_084623533.1

117. Phospholipase A1 (phosphatidylglycerol, n-C18:0) (periplasm) (PLIPA1G180pp)
   H2O + Phosphatidylglycerol (dioctadecanoyl, n-C18:0) -> 2-Acyl-sn-glycero-3-phosphoglycerol (n-C18:0) + H+ + Octadecanoate (n-C18:0)  (periplasm)

118. Cardiolipin synthase (periplasmic, n-C18:1) (CLPNS181pp)
   2 Phosphatidylglycerol (dioctadec-11-enoyl, n-C18:1) <-> Cardiolipin (tetraoctadec-11-enoyl, n-C18:1) + Glycerol  (periplasm)
   Genes: WP_006912831.1 or WP_006914100.1

119. Cardiolipin hydrolase (periplasm, n-C18:1) (CLPNH181pp)
   Cardiolipin (tetraoctadec-11-enoyl, n-C18:1) + H2O -> H+ + 1,2-dioctadec-11-enoyl-sn-glycerol 3-phosphate + Phosphatidylglycerol (dioctadec-11-enoyl, n-C18:1)  (periplasm)

120. Phospholipase A2 (phosphatidate, n-C18:1) (periplasm) (PLIPA2A181pp)
   H2O + 1,2-dioctadec-11-enoyl-sn-glycerol 3-phosphate -> 1-octadec-11-enoyl-sn-glycerol 3-phosphate + H+ + Octadecenoate (n-C18:1)  (periplasm)

121. Lysophospholipase L1 (2-acylglycerophosphotidate, n-C18:1) (periplasm) (LPLIPAL1A181pp)
   1-octadec-11-enoyl-sn-glycerol 3-phosphate + H2O -> Glycerol 3-phosphate + H+ + Octadecenoate (n-C18:1)  (periplasm)
   Genes: WP_084623533.1

122. Phospholipase A1 (phosphatidylglycerol, n-C18:1) (periplasm) (PLIPA1G181pp)
   H2O + Phosphatidylglycerol (dioctadec-11-enoyl, n-C18:1) -> 2-Acyl-sn-glycero-3-phosphoglycerol (n-C18:1) + H+ + Octadecenoate (n-C18:1)  (periplasm)

123. Phosphatidylglycerol phosphate phosphatase (periplasm, n-C14:0) (PGPP140pp)
   H2O + Phosphatidylglycerophosphate (ditetradecanoyl, n-C14:0) -> Phosphatidylglycerol (ditetradecanoyl, n-C14:0) + Phosphate  (periplasm)

124. Phosphatidylglycerol phosphate phosphatase (periplasm, n-C14:1) (PGPP141pp)
   H2O + Phosphatidylglycerophosphate (ditetradec-7-enoyl, n-C14:1) -> Phosphatidylglycerol (ditetradec-7-enoyl, n-C14:1) + Phosphate  (periplasm)

125. Phosphatidylglycerol phosphate phosphatase (periplasm, n-C16:0) (PGPP160pp), EC 3.1.3.27
   H2O + Phosphatidylglycerophosphate (dihexadecanoyl, n-C16:0) -> Phosphatidylglycerol (dihexadecanoyl, n-C16:0) + Phosphate  (periplasm)

126. Phosphatidylglycerol phosphate phosphatase (periplasm, n-C16:1) (PGPP161pp), EC 3.1.3.27
   H2O + Phosphatidylglycerophosphate (dihexadec-9-enoyl, n-C16:1) -> Phosphatidylglycerol (dihexadec-9-enoyl, n-C16:1) + Phosphate  (periplasm)

127. Phosphatidylglycerol phosphate phosphatase (periplasm, n-C18:0) (PGPP180pp), EC 3.1.3.27
   H2O + Phosphatidylglycerophosphate (dioctadecanoyl, n-C18:0) -> Phosphatidylglycerol (dioctadecanoyl, n-C18:0) + Phosphate  (periplasm)

128. Phosphatidylglycerol phosphate phosphatase (periplasm, n-C18:1) (PGPP181pp), EC 3.1.3.27
   H2O + Phosphatidylglycerophosphate (dioctadec-11-enoyl, n-C18:1) -> Phosphatidylglycerol (dioctadec-11-enoyl, n-C18:1) + Phosphate  (periplasm)

129. Phospholipase A1 (phosphatidylethanolamine, n-C14:0) (periplasm) (PLIPA1E140pp)
   H2O + Phosphatidylethanolamine (ditetradecanoyl, n-C14:0) -> 2-Acyl-sn-glycero-3-phosphoethanolamine (n-C14:0) + H+ + Tetradecanoate (n-C14:0)  (periplasm)

130. Phospholipase A1 (phosphatidylethanolamine, n-C14:1) (periplasm) (PLIPA1E141pp)
   H2O + Phosphatidylethanolamine (ditetradec-7-enoyl, n-C14:1) -> 2-Acyl-sn-glycero-3-phosphoethanolamine (n-C14:1) + H+ + Tetradecenoate (n-C14:1)  (periplasm)

131. Phospholipase A1 (phosphatidylethanolamine, n-C16:0) (periplasm) (PLIPA1E160pp), EC 3.1.1.32
   H2O + Phosphatidylethanolamine (dihexadecanoyl, n-C16:0) -> 2-Acyl-sn-glycero-3-phosphoethanolamine (n-C16:0) + H+ + Hexadecanoate (n-C16:0)  (periplasm)

132. Phospholipase A1 (phosphatidylethanolamine, n-C18:0) (periplasm) (PLIPA1E180pp), EC 3.1.1.32
   H2O + Phosphatidylethanolamine (dioctadecanoyl, n-C18:0) -> 2-Acyl-sn-glycero-3-phosphoethanolamine (n-C18:0) + H+ + Octadecanoate (n-C18:0)  (periplasm)

133. Phospholipase A2 (phosphatidylethanolamine, n-C12:0) (periplasm) (PLIPA2E120pp)
   H2O + Phosphatidylethanolamine (didodecanoyl, n-C12:0) -> 1-Acyl-sn-glycero-3-phosphoethanolamine (n-C12:0) + Dodecanoate (n-C12:0) + H+  (periplasm)

134. Lysophospholipase L1 (2-acylglycerophosphoethanolamine, n-C12:0) (periplasm) (LPLIPAL1E120pp)
   1-Acyl-sn-glycero-3-phosphoethanolamine (n-C12:0) + H2O -> Dodecanoate (n-C12:0) + Sn-Glycero-3-phosphoethanolamine + H+  (periplasm)
   Genes: WP_084623533.1

135. Glycerophosphodiester phosphodiesterase (Glycerophosphoethanolamine) (GPDDA2pp), EC 3.1.4.46
   Sn-Glycero-3-phosphoethanolamine + H2O -> Ethanolamine + Glycerol 3-phosphate + H+  (periplasm)
   Genes: WP_006914239.1

136. Phospholipase A2 (phosphatidylethanolamine, n-C16:1) (periplasm) (PLIPA2E161pp)
   H2O + Phosphatidylethanolamine (dihexadec-9enoyl, n-C16:1) -> 1-Acyl-sn-glycero-3-phosphoethanolamine (n-C16:1) + H+ + Hexadecenoate (n-C16:1)  (periplasm)

137. Lysophospholipase L1 (2-acylglycerophosphoethanolamine, n-C16:1) (periplasm) (LPLIPAL1E161pp)
   1-Acyl-sn-glycero-3-phosphoethanolamine (n-C16:1) + H2O -> Sn-Glycero-3-phosphoethanolamine + H+ + Hexadecenoate (n-C16:1)  (periplasm)
   Genes: WP_084623533.1

138. Phospholipase A2 (phosphatidylethanolamine, n-C18:1) (periplasm) (PLIPA2E181pp)
   H2O + Phosphatidylethanolamine (dioctadec-11-enoyl, n-C18:1) -> 1-Acyl-sn-glycero-3-phosphoethanolamine (n-C18:1) + H+ + Octadecenoate (n-C18:1)  (periplasm)

139. Lysophospholipase L1 (2-acylglycerophosphoethanolamine, n-C18:1) (periplasm) (LPLIPAL1E181pp)
   1-Acyl-sn-glycero-3-phosphoethanolamine (n-C18:1) + H2O -> Sn-Glycero-3-phosphoethanolamine + H+ + Octadecenoate (n-C18:1)  (periplasm)
   Genes: WP_084623533.1

Genes: WP_006913605.1, WP_006913836.1, WP_006913918.1, WP_006912784.1, WP_021031476.1, WP_006913606.1, WP_006914067.1, WP_006912831.1, WP_006914100.1, WP_006911873.1, WP_006914057.1, WP_006912055.1, WP_006914923.1, WP_006913324.1, WP_006914239.1, WP_084623557.1, WP_084623533.1, WP_006913043.1, WP_006914703.1, WP_006912523.1, WP_006914270.1, WP_006914271.1